Pathway: Carbapenem biosynthesis - Ottowia oryzae
KEGG pathway otk00332
Organism: Ottowia oryzae (Prokaryotes > Bacteria > Betaproteobacteria > Ottowia)
Derived from the reference map by orthology, which does not show that the pathway is active here.
Class: Metabolism > Biosynthesis of other secondary metabolites

## Reactions
- L-Glutamate => L-Glutamyl 5-phosphate. ATP + L-Glutamate <=> ADP + L-Glutamyl 5-phosphate (R00239, EC 2.7.2.11). Catalysed by glutamate 5-kinase: C6570_17290.
- L-Glutamyl 5-phosphate => L-Glutamate 5-semialdehyde. L-Glutamate 5-semialdehyde + Orthophosphate + NADP+ <=> L-Glutamyl 5-phosphate + NADPH + H+ (R03313, EC 1.2.1.41). Catalysed by glutamate-5-semialdehyde dehydrogenase: C6570_04770.
